Organism: Anaerobiospirillum thomasii. Proteins placed by automatic annotation (unreviewed entries).

Sub-pathway: lipid IV(A) from (3R)-3-hydroxytetradecanoyl-[acyl-carrier-protein] and UDP-N-acetyl-alpha-D-glucosamine
Step 1 of 6: acyl-[acyl-carrier-protein]--UDP-N-acetylglucosamine O-acyltransferase (EC 2.3.1.129). Genes: lpxA (NCTC13093_01108, A0A2X0VJS6)
  a (3R)-hydroxyacyl-[ACP] + UDP-N-acetyl-alpha-D-glucosamine = a UDP-3-O-[(3R)-3-hydroxyacyl]-N-acetyl-alpha-D-glucosamine + holo-[ACP] [RHEA:67812]
Step 2 of 6: UDP-3-O-acyl-N-acetylglucosamine deacetylase (EC 3.5.1.108). Genes: lpxC (NCTC13093_00144, A0A2X0V6R9)
  a UDP-3-O-[(3R)-3-hydroxyacyl]-N-acetyl-alpha-D-glucosamine + H2O = a UDP-3-O-[(3R)-3-hydroxyacyl]-alpha-D-glucosamine + acetate [RHEA:67816]
Step 4 of 6: UDP-2,3-diacylglucosamine diphosphatase (EC 3.6.1.54). Genes: lpxH (NCTC13093_00637, A0A2X0WUV9)
  UDP-2-N,3-O-bis[(3R)-3-hydroxytetradecanoyl]-alpha-D-glucosamine + H2O = 2-N,3-O-bis[(3R)-3-hydroxytetradecanoyl]-alpha-D-glucosaminyl 1-phosphate + UMP + 2 H(+) [RHEA:25213]
Step 6 of 6: tetraacyldisaccharide 4'-kinase (EC 2.7.1.130). Genes: lpxK (NCTC13093_01899, A0A2X0VET9)
  a lipid A disaccharide + ATP = a lipid IVA + ADP + H(+) [RHEA:67840]

Pathway: lipid IV(A) biosynthesis (glycolipid biosynthesis) in Anaerobiospirillum thomasii.
